Membrane bioenergetics in Thermorudis peleae KI4
Subsystem of EMBL GEMs Thermorudis peleae KI4, a genome-scale metabolic model of Thermorudis peleae KI4. It holds 3 reactions and 1 gene.
The model file names no subsystems; reactions are grouped by the subsystem or pathway that their identifiers have in BiGG, VMH, KEGG or MetaCyc, so a group may be only a fragment of its pathway.

1. FMN reductase  NADPH dependent (FMNRy)
   FMN + H+ + NADPH -> NADP+ + Flavin mononucleotide reduced  (cytosol)

2. Menaquinol oxidase  71 protons (CYTB_B2)
   2 H+ [cytosol] + 0.5 O2 [cytosol] + Menaquinol 7 [cytosol] -> H2O [cytosol] + 2 H+ [extracellular space] + Menaquinone 7 [cytosol]

3. NADH dehydrogenase  Menaquinone 7  no proton (NADH4)
   H+ + NADH + Menaquinone 7 -> NAD+ + Menaquinol 7  (cytosol)
   Genes: WP_038037389.1